Solute transport > carrier-mediated transport > ZIP family > metal cation transporter (ZIP13)
Oryza sativa ssp. indica, MapMan bin assignment (PLAZA 5.0)

Identifier: 24.2.11.2
Parent bin: Solute transport > carrier-mediated transport > ZIP family

Genes assigned to this bin (1):
- OsR498G0510468000.01
